Glycine, serine and threonine metabolism in Anoxybacillus tepidamans PS2
Subsystem of EMBL GEMs Anoxybacillus tepidamans PS2, a genome-scale metabolic model of Anoxybacillus tepidamans PS2. It holds 5 reactions and 7 genes.
The model file names no subsystems; reactions are grouped by the subsystem or pathway that their identifiers have in BiGG, VMH, KEGG or MetaCyc, so a group may be only a fragment of its pathway.

reaction | equation | compartment | EC | gene rule | PMID
BETALDHx: Betaine-aldehyde dehydrogenase | Betaine aldehyde + H2O + NAD+ -> Glycine betaine + 2 H+ + NADH | cytosol | 1.2.1.8 | WP_027409080.1 | -
BHMT: Betaine-homocysteine S-methyltransferase | Glycine betaine + L-Homocysteine -> L-Methionine + N,N-Dimethylglycine | cytosol | 2.1.1.5 | - | -
DMGDH | FAD + H2O + N,N-Dimethylglycine <-> FADH2 + Formaldehyde + Sarcosine | cytosol | - | - | -
GCCa: Glycine-cleavage complex | Glycine + H+ + Lipoylprotein -> CO2 + S Aminomethyldihydrolipoylprotein | cytosol | 1.4.4.2 | WP_027407772.1 and WP_027407773.1 | -
OBDHc: 2-Oxobutanoate dehydrogenase, cytosolic | 2-Oxobutanoate + CoA + NAD+ -> CO2 + NADH + Propanoyl-CoA | cytosol | - | WP_027409089.1 and WP_027409090.1 and WP_027409091.1 and WP_027409597.1 | -